Organism: Mus musculus (translated from human by orthology)
Evidence: text mining, prediction, high-throughput screens or automatic expansion of pathway diagrams; not curated as such by hand

Text-mined or predicted regulation:
- Cdk2 (Cyclin-dependent kinase 2) acts on [this gene product] [REACH, Sparser; PMID 26730572, 29328377]
- Tnf (Tumor necrosis factor) acts on [this gene product] [REACH, Sparser; PMID 26980766]
- Arid4a (AT-rich interactive domain-containing protein 4A) induces transcription of [this gene product] [ExTRI; PMID 14581478]
- Casz1 (Zinc finger protein castor homolog 1) induces transcription of [this gene product] [ExTRI; PMID 23583907]
- Dnmt1 (DNA (cytosine-5)-methyltransferase 1) induces transcription of [this gene product] [ExTRI; PMID 21765477]
- Transcription factors without a cited paper, each regulates transcription of [this gene product]: Bdp1, Elf1, Polr3a [ENCODE-proximal]; E2f4, Tp53 [ARACNe-GTEx, PAZAR, DoRothEA confidence D]; Egr1, Fos, Foxp1, Stat1, Tfap2c [PAZAR, DoRothEA confidence D]
- Phosphorylation at Ser30 by Tnf [REACH, Sparser; PMID 26980766]
- Phosphorylation at Ser237 by Cdk2 [REACH, Sparser; PMID 26730572, 29328377]

Target: Brms1
Identifier: Q99N20
Protein name: Breast cancer metastasis-suppressor 1 homolog